Secondary metabolism > phenolics > flavonoid biosynthesis > polyketide/acetate pathway
Elaeis guineensis, MapMan bin assignment (PLAZA 5.0)

Identifier: 9.2.2.1
Parent bin: Secondary metabolism > phenolics > flavonoid biosynthesis
Child terms with annotated genes: Secondary metabolism > phenolics > flavonoid biosynthesis > polyketide/acetate pathway > enoyl-CoA hydratase (ECH) (1); Secondary metabolism > phenolics > flavonoid biosynthesis > polyketide/acetate pathway > hydroxyacyl-CoA dehydrogenase (HCD) (1); Secondary metabolism > phenolics > flavonoid biosynthesis > polyketide/acetate pathway > 3-ketoacyl-CoA thiolase (KAT) (4); Secondary metabolism > phenolics > flavonoid biosynthesis > polyketide/acetate pathway > acetyl-CoA carboxylase (ACC) (1)

Secondary metabolism > phenolics > flavonoid biosynthesis > polyketide/acetate pathway > enoyl-CoA hydratase (ECH) (1):
p5.00_sc00254_p0015

Secondary metabolism > phenolics > flavonoid biosynthesis > polyketide/acetate pathway > hydroxyacyl-CoA dehydrogenase (HCD) (1):
- p5.00_sc00060_p0050

Secondary metabolism > phenolics > flavonoid biosynthesis > polyketide/acetate pathway > 3-ketoacyl-CoA thiolase (KAT) (4):
p5.00_sc00134_p0008 p5.00_sc00150_p0004 p5.00_sc00017_p0241 p5.00_sc00140_p0038

Secondary metabolism > phenolics > flavonoid biosynthesis > polyketide/acetate pathway > acetyl-CoA carboxylase (ACC) (1):
- p5.00_sc00054_p0048
